# Glycerolipid metabolism - Paenibacillus xylanexedens
KEGG pathway pxl00561
Organism: Paenibacillus xylanexedens (Prokaryotes > Bacteria > Bacilli > Paenibacillus)
Projected from a reference pathway through KEGG orthologs, so not all of it need apply to this organism.
Class: Metabolism > Lipid metabolism

Acylglycerol degradation (module M00098, partly present)
Step 1: Triacylglycerol => 1,2-Diacyl-sn-glycerol. Triacylglycerol + H2O <=> 1,2-Diacyl-sn-glycerol + Fatty acid (R02250, EC 3.1.1.3). Catalysed by triacylglycerol lipase: BS614_18095.
Step 2: 1,2-Diacyl-sn-glycerol => 1-Acylglycerol. 1,2-Diacyl-sn-glycerol + H2O <=> 1-Acylglycerol + Fatty acid (R02687, EC 3.1.1.3). Catalysed by triacylglycerol lipase: BS614_18095.
Step 3: 1-Acylglycerol => Glycerol. Reaction R01351. No gene is listed for this step.

Further reactions
1-Acyl-sn-glycerol 3-phosphate => Phosphatidate. Phosphatidate + CoA <=> 1-Acyl-sn-glycerol 3-phosphate + Acyl-CoA (R02241, EC 2.3.1.51). Catalysed by 1-acyl-sn-glycerol-3-phosphate acyltransferase: BS614_22660.
Glycerol => sn-Glycerol 3-phosphate. ATP + Glycerol <=> ADP + sn-Glycerol 3-phosphate (R00847, EC 2.7.1.30). Catalysed by glycerol kinase: BS614_01185.
Acyl phosphate + sn-Glycerol 3-phosphate => 1-Acyl-sn-glycerol 3-phosphate. Acyl phosphate + sn-Glycerol 3-phosphate <=> 1-Acyl-sn-glycerol 3-phosphate + Orthophosphate (R12241, EC 2.3.1.275). Catalysed by acyl phosphate:glycerol-3-phosphate acyltransferase: BS614_22645.
1,2-Diacyl-sn-glycerol => Phosphatidate. ATP + 1,2-Diacyl-sn-glycerol <=> ADP + Phosphatidate (R02240, EC 2.7.1.107). Catalysed by diacylglycerol kinase (ATP): BS614_07505.
1,2-Diacyl-sn-glycerol => 3-D-Glucosyl-1,2-diacylglycerol. UDP-glucose + 1,2-Diacyl-sn-glycerol <=> UDP + 3-D-Glucosyl-1,2-diacylglycerol (R02689, EC 2.4.1.315). Catalysed by processive 1,2-diacylglycerol beta-glucosyltransferase: BS614_10250, BS614_12625.
3-D-Glucosyl-1,2-diacylglycerol => Diglucosyldiacylglycerol. 3-D-Glucosyl-1,2-diacylglycerol + UDP-glucose <=> Diglucosyldiacylglycerol + UDP (R04377, EC 2.4.1.315). Catalysed by processive 1,2-diacylglycerol beta-glucosyltransferase: BS614_10250, BS614_12625.
Diglucosyldiacylglycerol => Glycerophosphoglycoglycerolipid. Phosphatidylglycerol + Diglucosyldiacylglycerol <=> 1,2-Diacyl-sn-glycerol + Glycerophosphoglycoglycerolipid (R05081, EC 2.7.8.20). Catalysed by lipoteichoic acid synthase: BS614_13925.
Digalactosyl-diacylglycerol => 1,2-Diacyl-3-beta-D-galactosyl-sn-glycerol. Digalactosyl-diacylglycerol + H2O <=> 1,2-Diacyl-3-beta-D-galactosyl-sn-glycerol + D-Galactose (R04470, EC 3.2.1.22). Catalysed by alpha-galactosidase: BS614_04710; alpha-galactosidase: BS614_07785, BS614_10790.
alpha-Kojibiosyldiacylglycerol => Glycerophosphoglycoglycerolipid. Phosphatidylglycerol + alpha-Kojibiosyldiacylglycerol <=> 1,2-Diacyl-sn-glycerol + Glycerophosphoglycoglycerolipid (R10849, EC 2.7.8.20). Catalysed by lipoteichoic acid synthase: BS614_13925.
Glycerol <=> Glycerone. Glycerol + NAD+ <=> Glycerone + NADH + H+ (R01034, EC 1.1.1.6). Catalysed by glycerol dehydrogenase: gldA (BS614_08455).
D-Glyceraldehyde <=> D-Glycerate. D-Glyceraldehyde + NAD+ + H2O <=> D-Glycerate + NADH + H+ (R01752, EC 1.2.1.3). Catalysed by aldehyde dehydrogenase (NAD+): BS614_15550, BS614_20450, BS614_21400.
D-Glycerate => 2-Phospho-D-glycerate. D-Glycerate + ATP <=> 2-Phospho-D-glycerate + ADP (R08572, EC 2.7.1.165). Catalysed by glycerate 2-kinase: BS614_02160.
Glycerol <=> D-Glyceraldehyde. Glycerol + NADP+ <=> D-Glyceraldehyde + NADPH + H+ (R01041, EC 1.1.1.2). Catalysed by alcohol dehydrogenase (NADP+): BS614_18305.
Acyl-[acyl-carrier protein] => Acyl phosphate. Acyl-[acyl-carrier protein] + Orthophosphate <=> Acyl phosphate + Acyl-carrier protein (R12240, EC 2.3.1.274). Catalysed by phosphate acyltransferase: BS614_14795.
